beta-Alanine metabolism - Roseobacter denitrificans
KEGG pathway rde00410
Organism: Roseobacter denitrificans (Prokaryotes > Bacteria > Alphaproteobacteria > Roseobacter)
Genes are placed on KEGG's reference pathway by orthology. The organism may not use every step.
Class: Metabolism > Metabolism of other amino acids

Pyrimidine degradation, uracil => beta-alanine, thymine => 3-aminoisobutanoate (module M00046, complete in this genome):
1) Uracil <=> 5,6-Dihydrouracil. 5,6-Dihydrouracil + NAD+ <=> Uracil + NADH + H+ (R00977, EC 1.3.1.1). Catalysed by dihydropyrimidine dehydrogenase (NAD+) subunit PreT: RD1_3104; dihydropyrimidine dehydrogenase (NAD+) subunit PreA: RD1_3103.
2) 5,6-Dihydrouracil <=> 3-Ureidopropionate. 5,6-Dihydrouracil + H2O <=> 3-Ureidopropionate (R02269, EC 3.5.2.2). Catalysed by dihydropyrimidinase: hydA (RD1_3100), hydA (RD1_2404).
3) 3-Ureidopropionate <=> beta-Alanine. 3-Ureidopropionate + H2O <=> beta-Alanine + CO2 + Ammonia (R00905, EC 3.5.1.6). Catalysed by beta-ureidopropionase / N-carbamoyl-L-amino-acid hydrolase: RD1_3101.
4) New starting compound: Thymine => (R)-5,6-Dihydrothymine. (R)-5,6-Dihydrothymine + NAD+ <=> Thymine + NADH + H+ (R11026, EC 1.3.1.1). Catalysed by dihydropyrimidine dehydrogenase (NAD+) subunit PreT: RD1_3104; dihydropyrimidine dehydrogenase (NAD+) subunit PreA: RD1_3103.
5) (R)-5,6-Dihydrothymine => (R)-3-Ureidoisobutyrate. (R)-5,6-Dihydrothymine + H2O <=> (R)-3-Ureidoisobutyrate (R03055, EC 3.5.2.2). Catalysed by dihydropyrimidinase: hydA.
6) (R)-3-Ureidoisobutyrate => (R)-3-Amino-2-methylpropanoate. (R)-3-Ureidoisobutyrate + H2O <=> (R)-3-Amino-2-methylpropanoate + CO2 + Ammonia (R04666, EC 3.5.1.6). Catalysed by beta-ureidopropionase / N-carbamoyl-L-amino-acid hydrolase: RD1_3101.

Further reactions:
* Propenoyl-CoA <=> 3-Hydroxypropionyl-CoA. 3-Hydroxypropionyl-CoA <=> Propenoyl-CoA + H2O (R03045, EC 4.2.1.17). Catalysed by 3-hydroxyacyl-CoA dehydrogenase / enoyl-CoA hydratase / 3-hydroxybutyryl-CoA epimerase: fadJ (RD1_3973).
* 3-Oxopropanoate => Acetyl-CoA. 3-Oxopropanoate + CoA + NAD+ <=> Acetyl-CoA + CO2 + NADH + H+ (R00705, EC 1.2.1.18, 1.2.1.27). Catalysed by malonate-semialdehyde dehydrogenase (acetylating) / methylmalonate-semialdehyde dehydrogenase: mmsA (RD1_2990).
* 3-Oxopropanoate => Acetyl-CoA. 3-Oxopropanoate + CoA + NADP+ <=> Acetyl-CoA + CO2 + NADPH + H+ (R00706, EC 1.2.1.18). Catalysed by malonate-semialdehyde dehydrogenase (acetylating) / methylmalonate-semialdehyde dehydrogenase: mmsA.
* beta-Alanine <=> 3-Oxopropanoate. beta-Alanine + 2-Oxoglutarate <=> 3-Oxopropanoate + L-Glutamate (R00908, EC 2.6.1.19). Catalysed by 4-aminobutyrate aminotransferase / (S)-3-amino-2-methylpropionate transaminase / 5-aminovalerate transaminase: gabT (RD1_0839).
* beta-Alanine => Pantothenate. ATP + (R)-Pantoate + beta-Alanine <=> AMP + Diphosphate + Pantothenate (R02473, EC 6.3.2.1). Catalysed by pantoate--beta-alanine ligase: panC (RD1_0091).
* Malonyl-CoA => Acetyl-CoA. Malonyl-CoA <=> Acetyl-CoA + CO2 (R00233, EC 4.1.1.9). Catalysed by malonyl-CoA decarboxylase: mcd (RD1_1475).
* 3-Aminopropanal => beta-Alanine. 3-Aminopropanal + NAD+ + H2O <=> beta-Alanine + NADH + H+ (R00904, EC 1.2.1.3). Catalysed by aldehyde dehydrogenase (NAD+): ald (RD1_0633), ald (RD1_0660).
* 4-Aminobutyraldehyde => 4-Aminobutanoate. 4-Aminobutyraldehyde + NAD+ + H2O <=> 4-Aminobutanoate + NADH + H+ (R02549, EC 1.2.1.3). Catalysed by aldehyde dehydrogenase (NAD+): ald.

Modules complete in this genome:
* Pyrimidine degradation, uracil => beta-alanine, thymine => 3-aminoisobutanoate (M00046)
